A KEGG organism pathway
Organism: Sulfurospirillum diekertiae SL2-1 (Prokaryotes > Bacteria > Campylobacterota > Sulfurospirillum)
Genes are placed on KEGG's reference pathway by orthology. The organism may not use every step.

## Reaction sequence 1
1. Oxaloacetate => Phosphoenolpyruvate. ATP + Oxaloacetate <=> ADP + Phosphoenolpyruvate + CO2 (R00341, EC 4.1.1.49). Catalysed by phosphoenolpyruvate carboxykinase (ATP): Sdiek1_0727.
2. Phosphoenolpyruvate <=> 2-Phospho-D-glycerate. 2-Phospho-D-glycerate <=> Phosphoenolpyruvate + H2O (R00658, EC 4.2.1.11). Catalysed by enolase 1/2/3: Sdiek1_2917.
3. 2-Phospho-D-glycerate <=> 3-Phospho-D-glycerate (R01518, EC 5.4.2.12). Catalysed by 2,3-bisphosphoglycerate-independent phosphoglycerate mutase: Sdiek1_2350.
4. 3-Phospho-D-glycerate <=> 3-Phospho-D-glyceroyl phosphate. ATP + 3-Phospho-D-glycerate <=> ADP + 3-Phospho-D-glyceroyl phosphate (R01512, EC 2.7.2.3). Catalysed by phosphoglycerate kinase: Sdiek1_0533.
5. 3-Phospho-D-glyceroyl phosphate <=> D-Glyceraldehyde 3-phosphate. D-Glyceraldehyde 3-phosphate + Orthophosphate + NAD+ <=> 3-Phospho-D-glyceroyl phosphate + NADH + H+ (R01061, EC 1.2.1.12). Catalysed by glyceraldehyde 3-phosphate dehydrogenase (phosphorylating): Sdiek1_0532.
6. D-Glyceraldehyde 3-phosphate <=> Glycerone phosphate (R01015, EC 5.3.1.1). Catalysed by triosephosphate isomerase (TIM): Sdiek1_0534.
7. Glycerone phosphate + D-Glyceraldehyde 3-phosphate <=> D-Fructose 1,6-bisphosphate. D-Fructose 1,6-bisphosphate <=> Glycerone phosphate + D-Glyceraldehyde 3-phosphate (R01068, EC 4.1.2.13). Catalysed by fructose-bisphosphate aldolase, class II: Sdiek1_1783.
8. D-Fructose 1,6-bisphosphate => D-Fructose 6-phosphate. D-Fructose 1,6-bisphosphate + H2O <=> D-Fructose 6-phosphate + Orthophosphate (R00762, EC 3.1.3.11). Catalysed by fructose-1,6-bisphosphatase I: Sdiek1_0810.

## Reaction sequence 2 (genes listed for only part of it)
1. alpha-D-Glucose => alpha-D-Glucose 6-phosphate. Reaction R01786 or R02189 or R09085. No gene is listed for this step.
2. alpha-D-Glucose 6-phosphate <=> D-Fructose 6-phosphate (R13199, EC 5.3.1.9). Catalysed by glucose-6-phosphate isomerase: Sdiek1_1463.
3. D-Fructose 6-phosphate => D-Fructose 1,6-bisphosphate. Reaction R00756 or R05805. No gene is listed for this step.
4. D-Fructose 1,6-bisphosphate <=> Glycerone phosphate + D-Glyceraldehyde 3-phosphate. Reaction R01068 (Sdiek1_1783), as in step 7 of reaction sequence 1.
5. Glycerone phosphate <=> D-Glyceraldehyde 3-phosphate. Reaction R01015 (Sdiek1_0534), as in step 6 of reaction sequence 1.
6. D-Glyceraldehyde 3-phosphate <=> 3-Phospho-D-glyceroyl phosphate. Reaction R01061 (Sdiek1_0532), as in step 5 of reaction sequence 1.
7. 3-Phospho-D-glyceroyl phosphate <=> 3-Phospho-D-glycerate. Reaction R01512 (Sdiek1_0533), as in step 4 of reaction sequence 1.
8. 3-Phospho-D-glycerate <=> 2-Phospho-D-glycerate. Reaction R01518 (Sdiek1_2350), as in step 3 of reaction sequence 1.
9. 2-Phospho-D-glycerate <=> Phosphoenolpyruvate. Reaction R00658 (Sdiek1_2917), as in step 2 of reaction sequence 1.
10. Phosphoenolpyruvate => Pyruvate. ATP + Pyruvate <=> ADP + Phosphoenolpyruvate (R00200, EC 2.7.1.40). Catalysed by pyruvate kinase: Sdiek1_0615.

## Further reactions
- Pyruvate <=> Acetyl-CoA. 2 Reduced ferredoxin + Acetyl-CoA + CO2 + 2 H+ <=> 2 Oxidized ferredoxin + Pyruvate + CoA (R01196, EC 1.2.7.1, 1.2.7.11). Catalysed by 2-oxoglutarate/2-oxoacid ferredoxin oxidoreductase subunit alpha: Sdiek1_1491; 2-oxoglutarate/2-oxoacid ferredoxin oxidoreductase subunit beta: Sdiek1_1492; pyruvate-ferredoxin/flavodoxin oxidoreductase: Sdiek1_2447.
- alpha-D-Glucose 6-phosphate <=> beta-D-Glucose 6-phosphate (R02739, EC 5.1.3.15, 5.3.1.9). Catalysed by glucose-6-phosphate 1-epimerase: Sdiek1_1457; glucose-6-phosphate isomerase: Sdiek1_1463.
- alpha-D-Glucose 6-phosphate <=> beta-D-Fructose 6-phosphate (R02740, EC 5.3.1.9). Catalysed by glucose-6-phosphate isomerase: Sdiek1_1463.
- Pyruvate <=> Phosphoenolpyruvate. ATP + Pyruvate + H2O <=> AMP + Phosphoenolpyruvate + Orthophosphate (R00199, EC 2.7.9.2). Catalysed by pyruvate, water dikinase: Sdiek1_1655.
- Acetate => Acetyl-CoA. ATP + Acetate + CoA <=> AMP + Diphosphate + Acetyl-CoA (R00235, EC 6.2.1.1). Catalysed by acetyl-CoA synthetase: Sdiek1_2038.
- Acetaldehyde <=> Acetate. Acetaldehyde + NAD+ + H2O <=> Acetate + NADH + H+ (R00710, EC 1.2.1.3). Catalysed by aldehyde dehydrogenase (NAD+): Sdiek1_0186.
- Acetaldehyde <=> Acetate. Acetaldehyde + NADP+ + H2O <=> Acetate + NADPH + H+ (R00711, EC 1.2.1.-). Catalysed by aldehyde dehydrogenase: Sdiek1_2803.
- (S)-Lactate <=> Pyruvate. (S)-Lactate + NAD+ <=> Pyruvate + NADH + H+ (R00703, EC 1.1.1.27). Catalysed by L-lactate dehydrogenase: Sdiek1_0394.
- D-Glucose 1-phosphate <=> alpha-D-Glucose 6-phosphate (R00959, EC 5.4.2.2). Catalysed by phosphomannomutase / phosphoglucomutase: Sdiek1_2307.

This pathway is Glycolysis / Gluconeogenesis - Sulfurospirillum diekertiae SL2-1.
KEGG pathway suls00010
Class: Metabolism > Carbohydrate metabolism

## Modules complete in this genome
- Glycolysis, core module involving three-carbon compounds (M00002)
- Gluconeogenesis, oxaloacetate => fructose-6P (M00003)
- Pyruvate oxidation, pyruvate => acetyl-CoA (M00307)
